L-threonine biosynthesis in Bradyrhizobium amphicarpaeae

Class: Amino-acid biosynthesis. Proteins placed by automatic annotation (unreviewed entries).

Sub-pathway: L-threonine from L-aspartate
Step 1 of 5: aspartate kinase (EC 2.7.2.4). Genes: CIT40_01305 (A0A2U8PM24)
  L-aspartate + ATP = 4-phospho-L-aspartate + ADP [RHEA:23776]
Step 2 of 5: aspartate-semialdehyde dehydrogenase (EC 1.2.1.11). Genes: asd (CIT40_15990, A0A2U8PUA0), asd (CIT40_32965, A0A2U8Q2L0)
  L-aspartate 4-semialdehyde + phosphate + NADP(+) = 4-phospho-L-aspartate + NADPH + H(+) [RHEA:24284]
Step 4 of 5: homoserine kinase (EC 2.7.1.39). Genes: thrB (CIT40_28760, A0A2U8Q0P7)
  L-homoserine + ATP = O-phospho-L-homoserine + ADP + H(+) [RHEA:13985]

Not placed at a step:
Other members. Genes: CIT40_14370 (A0A2U8PTG5)
